# Protein homeostasis > autophagy > nucleation complexes > auxiliary ATG6-stability component TRAF1

Organism: Pisum sativum
Source: MapMan bin assignment (PLAZA 5.0)

Genes assigned to this bin (3):
- Psat6g107120
- Psat6g132600
- Psat6g140440

Identifier: 19.3.2.3
Parent bin: Protein homeostasis > autophagy > nucleation complexes
